Pathway: Amino sugar and nucleotide sugar metabolism - Paenibacillus elgii
KEGG pathway pelg00520
Organism: Paenibacillus elgii (Prokaryotes > Bacteria > Bacilli > Paenibacillus)
Derived from the reference map by orthology, which does not show that the pathway is active here.
Only part of this genome's gene assignments is listed here.
Class: Metabolism > Glycan biosynthesis and metabolism

UDP-MurNAc biosynthesis, Fru-6P => UDP-MurNAc (module M00995, complete in this genome)
(1) D-Fructose 6-phosphate => D-Glucosamine 6-phosphate. Reaction R00768.
(2) D-Glucosamine 6-phosphate <=> alpha-D-Glucosamine 1-phosphate. alpha-D-Glucosamine 1-phosphate <=> D-Glucosamine 6-phosphate (R02060, EC 5.4.2.10). Catalysed by phosphoglucosamine mutase: glmM (ACJ7K1_34605).
(3) alpha-D-Glucosamine 1-phosphate => N-Acetyl-alpha-D-glucosamine 1-phosphate. Acetyl-CoA + alpha-D-Glucosamine 1-phosphate <=> CoA + N-Acetyl-alpha-D-glucosamine 1-phosphate (R05332, EC 2.3.1.157). Catalysed by bifunctional UDP-N-acetylglucosamine pyrophosphorylase / glucosamine-1-phosphate N-acetyltransferase: glmU (ACJ7K1_33885).
(4) N-Acetyl-alpha-D-glucosamine 1-phosphate => UDP-N-acetyl-alpha-D-glucosamine. UTP + N-Acetyl-alpha-D-glucosamine 1-phosphate <=> Diphosphate + UDP-N-acetyl-alpha-D-glucosamine (R00416, EC 2.7.7.23). Catalysed by bifunctional UDP-N-acetylglucosamine pyrophosphorylase / glucosamine-1-phosphate N-acetyltransferase: glmU.
(5) UDP-N-acetyl-alpha-D-glucosamine => UDP-N-acetyl-3-(1-carboxyvinyl)-D-glucosamine. Phosphoenolpyruvate + UDP-N-acetyl-alpha-D-glucosamine <=> UDP-N-acetyl-3-(1-carboxyvinyl)-D-glucosamine + Orthophosphate (R00660, EC 2.5.1.7). Catalysed by UDP-N-acetylglucosamine 1-carboxyvinyltransferase: murA (ACJ7K1_33270).
(6) UDP-N-acetyl-3-(1-carboxyvinyl)-D-glucosamine => UDP-N-acetylmuramate. UDP-N-acetylmuramate + NAD+ <=> UDP-N-acetyl-3-(1-carboxyvinyl)-D-glucosamine + NADH + H+ (R03191, EC 1.3.1.98). Catalysed by UDP-N-acetylmuramate dehydrogenase: murB (ACJ7K1_20365). Alternatively: UDP-N-acetylmuramate + NADP+ <=> UDP-N-acetyl-3-(1-carboxyvinyl)-D-glucosamine + NADPH + H+ (R03192, EC 1.3.1.98). Catalysed by UDP-N-acetylmuramate dehydrogenase: murB.

UDP-Glc biosynthesis, Glc => UDP-Glc (module M00549, complete in this genome)
(1) alpha-D-Glucose => alpha-D-Glucose 6-phosphate. ATP + alpha-D-Glucose <=> ADP + alpha-D-Glucose 6-phosphate (R01786, EC 2.7.1.2). Catalysed by glucokinase: ACJ7K1_09160, ACJ7K1_30225.
(2) alpha-D-Glucose 6-phosphate <=> D-Glucose 1-phosphate. Reaction R00959.
(3) D-Glucose 1-phosphate <=> UDP-glucose. UTP + D-Glucose 1-phosphate <=> Diphosphate + UDP-glucose (R00289, EC 2.7.7.9). Catalysed by UTP--glucose-1-phosphate uridylyltransferase: galU (ACJ7K1_01865), galU (ACJ7K1_06580), galU (ACJ7K1_19410), galU (ACJ7K1_28570).

Further reactions
* alpha-D-Galactose => alpha-D-Galactose 1-phosphate. ATP + alpha-D-Galactose <=> ADP + alpha-D-Galactose 1-phosphate (R01092, EC 2.7.1.6). Catalysed by galactokinase: ACJ7K1_30670.
* UDP-glucuronate <=> UDP-D-galacturonate (R01385, EC 5.1.3.6). Catalysed by UDP-glucuronate 4-epimerase: ACJ7K1_01845.
* UDP-glucose <=> UDP-alpha-D-galactose (R00291, EC 5.1.3.2). Catalysed by UDP-glucose 4-epimerase: galE (ACJ7K1_30665).
* UDP-N-acetyl-alpha-D-glucosamine <=> UDP-N-acetyl-D-mannosamine (R00420, EC 5.1.3.14). Catalysed by UDP-N-acetylglucosamine 2-epimerase (non-hydrolysing): wecB (ACJ7K1_33150).
* Chitobiose => N-Acetyl-D-glucosamine. Chitobiose + H2O <=> 2 N-Acetyl-D-glucosamine (R00022, EC 3.2.1.52). Catalysed by beta-N-acetylhexosaminidase: nagZ (ACJ7K1_04640), nagZ (ACJ7K1_23990).
* N-Acetylmuramic acid 6-phosphate <=> N-Acetyl-D-glucosamine 6-phosphate. (R)-Lactate + N-Acetyl-D-glucosamine 6-phosphate <=> N-Acetylmuramic acid 6-phosphate + H2O (R08555, EC 4.2.1.126). Catalysed by N-acetylmuramic acid 6-phosphate etherase: murQ (ACJ7K1_04595), murQ (ACJ7K1_14970), murQ (ACJ7K1_21805).
* D-Glucose 1-phosphate <=> ADP-glucose. ATP + D-Glucose 1-phosphate <=> Diphosphate + ADP-glucose (R00948, EC 2.7.7.27). Catalysed by glucose-1-phosphate adenylyltransferase: ACJ7K1_12915.
* D-Fructose => D-Fructose 6-phosphate. ATP + D-Fructose <=> ADP + D-Fructose 6-phosphate (R00760, EC 2.7.1.4). Catalysed by fructokinase: ACJ7K1_21110.

Modules complete in this genome
* UDP-Glc biosynthesis, Glc => UDP-Glc (M00549)
* UDP-Gal biosynthesis, Gal => UDP-Gal (M00554)
* UDP-GlcNAc biosynthesis, prokaryotes, Fru-6P => UDP-GlcNAc (M00909)
* UDP-MurNAc biosynthesis, Fru-6P => UDP-MurNAc (M00995)
* UDP-GlcA/GalA biosynthesis, UDP-Glc => UDP-GlcA => UDP-GalA (M00999)
